Biosynthesis of secondary metabolites in Saccharomyces cerevisiae S288C (part 3 of 4)
Subsystem of mitoYeastGEM (mitoYeast-GEM), a genome-scale metabolic model of Saccharomyces cerevisiae S288C. It holds 605 reactions and 295 genes.

342. trans-2-enoyl-CoA reductase (n-C18:0CoA) (r_2177), EC 1.3.1.93
   H+ + NADPH + trans-octadec-2-enoyl-CoA -> stearoyl-CoA + NADP(+)  (endoplasmic reticulum membrane)
   Genes: TSC13 [YDL015C]

343. elongase II or III (3-oxoicosanoyl-CoA) (r_2157), EC 2.3.1.199
   malonyl-CoA + H+ + stearoyl-CoA -> CO2 + CoA + 3-oxoicosanoyl-CoA  (endoplasmic reticulum membrane)
   Genes: ELO2 [YCR034W] or ELO3 [YLR372W]

344. B-ketoacyl-CoA reductase (3-hydroxyicosanoyl-CoA) (r_2164), EC 1.1.1.330
   H+ + 3-oxoicosanoyl-CoA + NADPH -> NADP(+) + 3-hydroxyicosanoyl-CoA  (endoplasmic reticulum membrane)
   Genes: IFA38 [YBR159W]

345. B-hydroxyacyl-CoA dehydratase (trans-icos-2-enoyl-CoA) (r_2171), EC 4.2.1.134
   3-hydroxyicosanoyl-CoA <-> H2O + trans-icos-2-enoyl-CoA  (endoplasmic reticulum membrane)
   Genes: PHS1 [YJL097W]

346. trans-2-enoyl-CoA reductase (n-C20:0CoA) (r_2178), EC 1.3.1.93
   H+ + NADPH + trans-icos-2-enoyl-CoA -> icosanoyl-CoA + NADP(+)  (endoplasmic reticulum membrane)
   Genes: TSC13 [YDL015C]

347. elongase II or III (3-oxodocosanoyl-CoA) (r_2158), EC 2.3.1.199
   malonyl-CoA + H+ + icosanoyl-CoA -> CO2 + CoA + 3-oxodocosanoyl-CoA  (endoplasmic reticulum membrane)
   Genes: ELO2 [YCR034W] or ELO3 [YLR372W]

348. B-ketoacyl-CoA reductase (3-hydroxydocosanoyl-CoA) (r_2165), EC 1.1.1.330
   H+ + 3-oxodocosanoyl-CoA + NADPH -> NADP(+) + 3-hydroxydocosanoyl-CoA  (endoplasmic reticulum membrane)
   Genes: IFA38 [YBR159W]

349. B-hydroxyacyl-CoA dehydratase (trans-docos-2-enoyl-CoA) (r_2172), EC 4.2.1.134
   3-hydroxydocosanoyl-CoA <-> H2O + trans-docos-2-enoyl-CoA  (endoplasmic reticulum membrane)
   Genes: PHS1 [YJL097W]

350. trans-2-enoyl-CoA reductase (n-C22:0CoA) (r_2179), EC 1.3.1.93
   H+ + NADPH + trans-docos-2-enoyl-CoA -> docosanoyl-CoA + NADP(+)  (endoplasmic reticulum membrane)
   Genes: TSC13 [YDL015C]

351. elongase II or III (3-oxotetracosanoyl-CoA) (r_2159), EC 2.3.1.199
   malonyl-CoA + H+ + docosanoyl-CoA -> CO2 + CoA + 3-oxotetracosanoyl-CoA  (endoplasmic reticulum membrane)
   Genes: ELO2 [YCR034W] or ELO3 [YLR372W]

352. B-ketoacyl-CoA reductase (3-hydroxytetracosanoyl-CoA) (r_2166), EC 1.1.1.330
   H+ + 3-oxotetracosanoyl-CoA + NADPH -> NADP(+) + 3-hydroxytetracosanoyl-CoA  (endoplasmic reticulum membrane)
   Genes: IFA38 [YBR159W]

353. B-hydroxyacyl-CoA dehydratase (trans-tetracos-2-enoyl-CoA) (r_2173), EC 4.2.1.134
   3-hydroxytetracosanoyl-CoA <-> H2O + trans-tetracos-2-enoyl-CoA  (endoplasmic reticulum membrane)
   Genes: PHS1 [YJL097W]

354. trans-2-enoyl-CoA reductase (n-C24:0CoA) (r_2180), EC 1.3.1.93
   H+ + NADPH + trans-tetracos-2-enoyl-CoA -> tetracosanoyl-CoA + NADP(+)  (endoplasmic reticulum membrane)
   Genes: TSC13 [YDL015C]

355. elongase III (3-oxohexacosanoyl-CoA) (r_2160), EC 2.3.1.199
   malonyl-CoA + H+ + tetracosanoyl-CoA -> CO2 + CoA + 3-oxohexacosanoyl-CoA  (endoplasmic reticulum membrane)
   Genes: ELO3 [YLR372W]

356. B-ketoacyl-CoA reductase ((S)-3-hydroxyhexacosanoyl-CoA) (r_2167), EC 1.1.1.330
   H+ + 3-oxohexacosanoyl-CoA + NADPH -> NADP(+) + (S)-3-hydroxyhexacosanoyl-CoA  (endoplasmic reticulum membrane)
   Genes: IFA38 [YBR159W]

357. B-hydroxyacyl-CoA dehydratase (trans-hexacos-2-enoyl-CoA) (r_2174), EC 4.2.1.134
   (S)-3-hydroxyhexacosanoyl-CoA <-> H2O + trans-hexacos-2-enoyl-CoA  (endoplasmic reticulum membrane)
   Genes: PHS1 [YJL097W]

358. trans-2-enoyl-CoA reductase (n-C26:0CoA) (r_2181), EC 1.3.1.93
   H+ + NADPH + trans-hexacos-2-enoyl-CoA -> NADP(+) + hexacosanoyl-CoA  (endoplasmic reticulum membrane)
   Genes: TSC13 [YDL015C]

359. glycerol-3-phosphate acyltransferase (18:0), ER membrane (r_2310), EC 2.3.1.15, 2.3.1.42
   stearoyl-CoA + glycerol 3-phosphate -> CoA + 1-acyl-sn-glycerol 3-phosphate (18:0)  (endoplasmic reticulum membrane)
   Genes: GPT2 [YKR067W]

360. 1-acyl-sn-glycerol-3-phosphate acyltransferase (1-18:0, 2-16:1), ER membrane (r_2336), EC 2.3.1.23, 2.3.1.51
   palmitoleoyl-CoA(4-) + 1-acyl-sn-glycerol 3-phosphate (18:0) -> CoA + phosphatidate (1-18:0, 2-16:1)  (endoplasmic reticulum membrane)
   Genes: ALE1 [YOR175C]

361. PA phosphatase (1-18:0, 2-16:1), ER membrane (r_2348), EC 3.1.3.4
   H2O + phosphatidate (1-18:0, 2-16:1) -> phosphate + diglyceride (1-18:0, 2-16:1)  (endoplasmic reticulum membrane)
   Genes: PAH1 [YMR165C]

362. DAG kinase (1-18:0, 2-16:1), ER membrane (r_2514), EC 2.7.1.174
   diglyceride (1-18:0, 2-16:1) + CTP -> H+ + phosphatidate (1-18:0, 2-16:1) + CDP  (endoplasmic reticulum membrane)
   Genes: DGK1 [YOR311C]

363. CDP-diacylglycerol synthase (1-18:0, 2-16:1), ER membrane (r_2434), EC 2.7.7.41
   H+ + phosphatidate (1-18:0, 2-16:1) + CTP <-> diphosphate + CDP-diacylglycerol (1-18:0, 2-16:1)  (endoplasmic reticulum membrane)
   Genes: CDS1 [YBR029C]

364. PS synthase (1-18:0, 2-16:1), ER membrane (r_2448), EC 2.7.8.8
   CDP-diacylglycerol (1-18:0, 2-16:1) + L-serine -> H+ + CMP + phosphatidyl-L-serine (1-18:0, 2-16:1)  (endoplasmic reticulum membrane)
   Genes: CHO1 [YER026C]

365. ethanolaminephosphotransferase (1-18:0, 2-16:1), ER membrane (r_2522), EC 2.7.8.1, 2.7.8.2
   diglyceride (1-18:0, 2-16:1) + CDP-ethanolamine -> H+ + CMP + phosphatidylethanolamine (1-18:0, 2-16:1)  (endoplasmic reticulum membrane)
   Genes: EPT1 [YHR123W]

366. PE methyltransferase (1-18:0, 2-16:1), ER membrane (r_2490), EC 2.1.1.17, 2.1.1.71
   S-adenosyl-L-methionine + phosphatidylethanolamine (1-18:0, 2-16:1) -> H+ + S-adenosyl-L-homocysteine + phosphatidyl-N-methylethanolamine (1-18:0, 2-16:1)  (endoplasmic reticulum membrane)
   Genes: CHO2 [YGR157W] or OPI3 [YJR073C]

367. phosphatidyl-N-methylethanolamine methyltransferase (1-18:0, 2-16:1), ER membrane (r_2498), EC 2.1.1.17, 2.1.1.71
   S-adenosyl-L-methionine + phosphatidyl-N-methylethanolamine (1-18:0, 2-16:1) -> H+ + S-adenosyl-L-homocysteine + phosphatidyl-N,N-dimethylethanolamine (1-18:0, 2-16:1)  (endoplasmic reticulum membrane)
   Genes: OPI3 [YJR073C]

368. phosphatidyl-N,N-dimethylethanolamine methyltransferase (1-18:0, 2-16:1), ER membrane (r_2506), EC 2.1.1.17, 2.1.1.71
   S-adenosyl-L-methionine + phosphatidyl-N,N-dimethylethanolamine (1-18:0, 2-16:1) -> H+ + S-adenosyl-L-homocysteine + phosphatidylcholine (1-18:0, 2-16:1)  (endoplasmic reticulum membrane)
   Genes: OPI3 [YJR073C]

369. cholinephosphotransferase (1-18:0, 2-16:1), ER membrane (r_2530), EC 2.7.8.1, 2.7.8.2
   diglyceride (1-18:0, 2-16:1) + CDP-choline -> H+ + CMP + phosphatidylcholine (1-18:0, 2-16:1)  (endoplasmic reticulum membrane)
   Genes: EPT1 [YHR123W] or CPT1 [YNL130C]

370. 1-acyl-sn-glycerol-3-phosphate acyltransferase (1-18:0, 2-18:1), ER membrane (r_2337), EC 2.3.1.23, 2.3.1.51
   oleoyl-CoA + 1-acyl-sn-glycerol 3-phosphate (18:0) -> CoA + phosphatidate (1-18:0, 2-18:1)  (endoplasmic reticulum membrane)
   Genes: SLC1 [YDL052C] or ALE1 [YOR175C]

371. PA phosphatase (1-18:0, 2-18:1), ER membrane (r_2349), EC 3.1.3.4
   H2O + phosphatidate (1-18:0, 2-18:1) -> phosphate + diglyceride (1-18:0, 2-18:1)  (endoplasmic reticulum membrane)
   Genes: PAH1 [YMR165C]

372. DAG kinase (1-18:0, 2-18:1), ER membrane (r_2518), EC 2.7.1.174
   diglyceride (1-18:0, 2-18:1) + CTP -> H+ + phosphatidate (1-18:0, 2-18:1) + CDP  (endoplasmic reticulum membrane)
   Genes: DGK1 [YOR311C]

373. CDP-diacylglycerol synthase (1-18:0, 2-18:1), ER membrane (r_2438), EC 2.7.7.41
   H+ + phosphatidate (1-18:0, 2-18:1) + CTP <-> diphosphate + CDP-diacylglycerol (1-18:0, 2-18:1)  (endoplasmic reticulum membrane)
   Genes: CDS1 [YBR029C]

374. PS synthase (1-18:0, 2-18:1), ER membrane (r_2452), EC 2.7.8.8
   CDP-diacylglycerol (1-18:0, 2-18:1) + L-serine -> H+ + CMP + phosphatidyl-L-serine (1-18:0, 2-18:1)  (endoplasmic reticulum membrane)
   Genes: CHO1 [YER026C]

375. ethanolaminephosphotransferase (1-18:0, 2-18:1), ER membrane (r_2526), EC 2.7.8.1, 2.7.8.2
   diglyceride (1-18:0, 2-18:1) + CDP-ethanolamine -> H+ + CMP + phosphatidylethanolamine (1-18:0, 2-18:1)  (endoplasmic reticulum membrane)
   Genes: EPT1 [YHR123W]

376. PE methyltransferase (1-18:0, 2-18:1), ER membrane (r_2494), EC 2.1.1.17, 2.1.1.71
   S-adenosyl-L-methionine + phosphatidylethanolamine (1-18:0, 2-18:1) -> H+ + S-adenosyl-L-homocysteine + phosphatidyl-N-methylethanolamine (1-18:0, 2-18:1)  (endoplasmic reticulum membrane)
   Genes: CHO2 [YGR157W] or OPI3 [YJR073C]

377. phosphatidyl-N-methylethanolamine methyltransferase (1-18:0, 2-18:1), ER membrane (r_2502), EC 2.1.1.17, 2.1.1.71
   S-adenosyl-L-methionine + phosphatidyl-N-methylethanolamine (1-18:0, 2-18:1) -> H+ + S-adenosyl-L-homocysteine + phosphatidyl-N,N-dimethylethanolamine (1-18:0, 2-18:1)  (endoplasmic reticulum membrane)
   Genes: OPI3 [YJR073C]

378. phosphatidyl-N,N-dimethylethanolamine methyltransferase (1-18:0, 2-18:1), ER membrane (r_2510), EC 2.1.1.17, 2.1.1.71
   S-adenosyl-L-methionine + phosphatidyl-N,N-dimethylethanolamine (1-18:0, 2-18:1) -> H+ + S-adenosyl-L-homocysteine + phosphatidylcholine (1-18:0, 2-18:1)  (endoplasmic reticulum membrane)
   Genes: OPI3 [YJR073C]

379. cholinephosphotransferase (1-18:0, 2-18:1), ER membrane (r_2534), EC 2.7.8.1, 2.7.8.2
   diglyceride (1-18:0, 2-18:1) + CDP-choline -> H+ + CMP + phosphatidylcholine (1-18:0, 2-18:1)  (endoplasmic reticulum membrane)
   Genes: EPT1 [YHR123W] or CPT1 [YNL130C]

380. dihydroxyacetone phosphate acyltransferase (18:0), ER membrane (r_2314), EC 2.3.1.15, 2.3.1.42
   stearoyl-CoA + dihydroxyacetone phosphate -> CoA + acylglycerone phosphate (18:0)  (endoplasmic reticulum membrane)
   Genes: GPT2 [YKR067W]

381. glycerol-3-phosphate acyltransferase (16:0), ER membrane (r_2308), EC 2.3.1.15, 2.3.1.42
   palmitoyl-CoA + glycerol 3-phosphate -> CoA + 1-acyl-sn-glycerol 3-phosphate (16:0)  (endoplasmic reticulum membrane)
   Genes: SCT1 [YBL011W] or GPT2 [YKR067W]

382. 1-acyl-sn-glycerol-3-phosphate acyltransferase (1-16:0, 2-16:1), ER membrane (r_2332), EC 2.3.1.23, 2.3.1.51
   palmitoleoyl-CoA(4-) + 1-acyl-sn-glycerol 3-phosphate (16:0) -> CoA + phosphatidate (1-16:0, 2-16:1)  (endoplasmic reticulum membrane)
   Genes: ALE1 [YOR175C]

383. PA phosphatase (1-16:0, 2-16:1), ER membrane (r_2344), EC 3.1.3.4
   H2O + phosphatidate (1-16:0, 2-16:1) -> phosphate + diglyceride (1-16:0, 2-16:1)  (endoplasmic reticulum membrane)
   Genes: PAH1 [YMR165C]

384. DAG kinase (1-16:0, 2-16:1), ER membrane (r_2512), EC 2.7.1.174
   diglyceride (1-16:0, 2-16:1) + CTP -> H+ + phosphatidate (1-16:0, 2-16:1) + CDP  (endoplasmic reticulum membrane)
   Genes: DGK1 [YOR311C]

385. CDP-diacylglycerol synthase (1-16:0, 2-16:1), ER membrane (r_2432), EC 2.7.7.41
   H+ + phosphatidate (1-16:0, 2-16:1) + CTP <-> diphosphate + CDP-diacylglycerol (1-16:0, 2-16:1)  (endoplasmic reticulum membrane)
   Genes: CDS1 [YBR029C]

386. PS synthase (1-16:0, 2-16:1), ER membrane (r_2446), EC 2.7.8.8
   CDP-diacylglycerol (1-16:0, 2-16:1) + L-serine -> H+ + CMP + phosphatidyl-L-serine (1-16:0, 2-16:1)  (endoplasmic reticulum membrane)
   Genes: CHO1 [YER026C]

387. ethanolaminephosphotransferase (1-16:0, 2-16:1), ER membrane (r_2520), EC 2.7.8.1, 2.7.8.2
   diglyceride (1-16:0, 2-16:1) + CDP-ethanolamine -> H+ + CMP + phosphatidylethanolamine (1-16:0, 2-16:1)  (endoplasmic reticulum membrane)
   Genes: EPT1 [YHR123W]

388. PE methyltransferase (1-16:0, 2-16:1), ER membrane (r_2488), EC 2.1.1.17, 2.1.1.71
   phosphatidylethanolamine (1-16:0, 2-16:1) + S-adenosyl-L-methionine -> H+ + S-adenosyl-L-homocysteine + phosphatidyl-N-methylethanolamine (1-16:0, 2-16:1)  (endoplasmic reticulum membrane)
   Genes: CHO2 [YGR157W] or OPI3 [YJR073C]

389. phosphatidyl-N-methylethanolamine methyltransferase (1-16:0, 2-16:1), ER membrane (r_2496), EC 2.1.1.17, 2.1.1.71
   S-adenosyl-L-methionine + phosphatidyl-N-methylethanolamine (1-16:0, 2-16:1) -> H+ + S-adenosyl-L-homocysteine + phosphatidyl-N,N-dimethylethanolamine (1-16:0, 2-16:1)  (endoplasmic reticulum membrane)
   Genes: OPI3 [YJR073C]

390. phosphatidyl-N,N-dimethylethanolamine methyltransferase (1-16:0, 2-16:1), ER membrane (r_2504), EC 2.1.1.17, 2.1.1.71
   S-adenosyl-L-methionine + phosphatidyl-N,N-dimethylethanolamine (1-16:0, 2-16:1) -> H+ + S-adenosyl-L-homocysteine + phosphatidylcholine (1-16:0, 2-16:1)  (endoplasmic reticulum membrane)
   Genes: OPI3 [YJR073C]

391. cholinephosphotransferase (1-16:0, 2-16:1), ER membrane (r_2528), EC 2.7.8.1, 2.7.8.2
   diglyceride (1-16:0, 2-16:1) + CDP-choline -> H+ + CMP + phosphatidylcholine (1-16:0, 2-16:1)  (endoplasmic reticulum membrane)
   Genes: EPT1 [YHR123W] or CPT1 [YNL130C]

392. 1-acyl-sn-glycerol-3-phosphate acyltransferase (1-16:0, 2-18:1), ER membrane (r_2333), EC 2.3.1.23, 2.3.1.51
   oleoyl-CoA + 1-acyl-sn-glycerol 3-phosphate (16:0) -> CoA + phosphatidate (1-16:0, 2-18:1)  (endoplasmic reticulum membrane)
   Genes: SLC1 [YDL052C] or ALE1 [YOR175C]

393. PA phosphatase (1-16:0, 2-18:1), ER membrane (r_2345), EC 3.1.3.4
   H2O + phosphatidate (1-16:0, 2-18:1) -> phosphate + diglyceride (1-16:0, 2-18:1)  (endoplasmic reticulum membrane)
   Genes: PAH1 [YMR165C]

394. DAG kinase (1-16:0, 2-18:1), ER membrane (r_2516), EC 2.7.1.174
   diglyceride (1-16:0, 2-18:1) + CTP -> H+ + phosphatidate (1-16:0, 2-18:1) + CDP  (endoplasmic reticulum membrane)
   Genes: DGK1 [YOR311C]

395. CDP-diacylglycerol synthase (1-16:0, 2-18:1), ER membrane (r_2436), EC 2.7.7.41
   H+ + phosphatidate (1-16:0, 2-18:1) + CTP <-> diphosphate + CDP-diacylglycerol (1-16:0, 2-18:1)  (endoplasmic reticulum membrane)
   Genes: CDS1 [YBR029C]

396. PS synthase (1-16:0, 2-18:1), ER membrane (r_2450), EC 2.7.8.8
   CDP-diacylglycerol (1-16:0, 2-18:1) + L-serine -> H+ + CMP + phosphatidyl-L-serine (1-16:0, 2-18:1)  (endoplasmic reticulum membrane)
   Genes: CHO1 [YER026C]

397. ethanolaminephosphotransferase (1-16:0, 2-18:1), ER membrane (r_2524), EC 2.7.8.1, 2.7.8.2
   diglyceride (1-16:0, 2-18:1) + CDP-ethanolamine -> H+ + CMP + phosphatidylethanolamine (1-16:0, 2-18:1)  (endoplasmic reticulum membrane)
   Genes: EPT1 [YHR123W]

398. PE methyltransferase (1-16:0, 2-18:1), ER membrane (r_2492), EC 2.1.1.17, 2.1.1.71
   S-adenosyl-L-methionine + phosphatidylethanolamine (1-16:0, 2-18:1) -> H+ + S-adenosyl-L-homocysteine + phosphatidyl-N-methylethanolamine (1-16:0, 2-18:1)  (endoplasmic reticulum membrane)
   Genes: CHO2 [YGR157W] or OPI3 [YJR073C]

399. phosphatidyl-N-methylethanolamine methyltransferase (1-16:0, 2-18:1), ER membrane (r_2500), EC 2.1.1.17, 2.1.1.71
   S-adenosyl-L-methionine + phosphatidyl-N-methylethanolamine (1-16:0, 2-18:1) -> H+ + S-adenosyl-L-homocysteine + phosphatidyl-N,N-dimethylethanolamine (1-16:0, 2-18:1)  (endoplasmic reticulum membrane)
   Genes: OPI3 [YJR073C]

400. phosphatidyl-N,N-dimethylethanolamine methyltransferase (1-16:0, 2-18:1), ER membrane (r_2508), EC 2.1.1.17, 2.1.1.71
   S-adenosyl-L-methionine + phosphatidyl-N,N-dimethylethanolamine (1-16:0, 2-18:1) -> H+ + S-adenosyl-L-homocysteine + phosphatidylcholine (1-16:0, 2-18:1)  (endoplasmic reticulum membrane)
   Genes: OPI3 [YJR073C]

401. cholinephosphotransferase (1-16:0, 2-18:1), ER membrane (r_2532), EC 2.7.8.1, 2.7.8.2
   diglyceride (1-16:0, 2-18:1) + CDP-choline -> H+ + CMP + phosphatidylcholine (1-16:0, 2-18:1)  (endoplasmic reticulum membrane)
   Genes: EPT1 [YHR123W] or CPT1 [YNL130C]

402. dihydroxyacetone phosphate acyltransferase (16:0), ER membrane (r_2312), EC 2.3.1.15, 2.3.1.42
   palmitoyl-CoA + dihydroxyacetone phosphate -> CoA + acylglycerone phosphate (16:0)  (endoplasmic reticulum membrane)
   Genes: SCT1 [YBL011W] or GPT2 [YKR067W]

403. peroxisomal acyl-CoA thioesterase (16:1) (r_2234), EC 3.1.2.2
   H2O + palmitoleoyl-CoA(4-) -> CoA + H+ + palmitoleate  (peroxisome)
   Genes: TES1 [YJR019C]

404. peroxisomal acyl-CoA thioesterase (18:1) (r_2235), EC 3.1.2.2
   H2O + oleoyl-CoA -> CoA + H+ + oleate  (peroxisome)
   Genes: TES1 [YJR019C]

405. acyl-CoA oxidase (palmitoleoyl-CoA) (r_2242), EC 1.3.3.6
   oxygen + palmitoleoyl-CoA(4-) -> hydrogen peroxide + trans-2,cis-9-hexadecadienoyl-CoA  (peroxisome)
   Genes: POX1 [YGL205W]

406. acyl-CoA oxidase (oleoyl-CoA) (r_2245), EC 1.3.3.6
   oleoyl-CoA + oxygen -> hydrogen peroxide + trans-2,cis-9-octadecadienoyl-CoA  (peroxisome)
   Genes: POX1 [YGL205W]

407. acetyl-CoA C-acyltransferase (acetyl-CoA) (r_2283), EC 2.3.1.16
   CoA + acetoacetyl-CoA -> 2 acetyl-CoA  (peroxisome)
   Genes: POT1 [YIL160C]

408. acetyl-CoA C-acyltransferase (butanoyl-CoA) (r_2284), EC 2.3.1.16
   CoA + 3-oxohexanoyl-CoA -> acetyl-CoA + butanoyl-CoA  (peroxisome)
   Genes: POT1 [YIL160C]

409. peroxisomal acyl-CoA thioesterase (4:0) (r_2232), EC 3.1.2.2
   H2O + butanoyl-CoA -> CoA + H+ + butyrate  (peroxisome)
   Genes: TES1 [YJR019C]

410. acyl-CoA oxidase (butanoyl-CoA) (r_2236), EC 1.3.3.6
   oxygen + butanoyl-CoA -> hydrogen peroxide + but-2-enoyl-CoA  (peroxisome)
   Genes: POX1 [YGL205W]

411. acetyl-CoA C-acyltransferase (hexanoyl-CoA) (r_2285), EC 2.3.1.16
   CoA + 3-oxooctanoyl-CoA -> acetyl-CoA + hexanoyl-CoA  (peroxisome)
   Genes: POT1 [YIL160C]

412. peroxisomal acyl-CoA thioesterase (6:0) (r_2233), EC 3.1.2.2
   H2O + hexanoyl-CoA -> CoA + H+ + hexanoate  (peroxisome)
   Genes: TES1 [YJR019C]

413. acyl-CoA oxidase (hexanoyl-CoA) (r_2237), EC 1.3.3.6
   oxygen + hexanoyl-CoA -> hydrogen peroxide + trans-hex-2-enoyl-CoA  (peroxisome)
   Genes: POX1 [YGL205W]

414. acetyl-CoA C-acyltransferase (stearoyl-CoA) (r_2286), EC 2.3.1.16
   CoA + 3-oxoicosanoyl-CoA -> acetyl-CoA + stearoyl-CoA  (peroxisome)
   Genes: POT1 [YIL160C]

415. acyl-CoA oxidase (octadecanoyl-CoA) (r_0124), EC 1.3.3.6
   oxygen + stearoyl-CoA -> hydrogen peroxide + trans-octadec-2-enoyl-CoA  (peroxisome)
   Genes: POX1 [YGL205W]

416. peroxisomal acyl-CoA thioesterase (r_0849), EC 3.1.2.2
   H2O + stearoyl-CoA -> CoA + H+ + stearate  (peroxisome)
   Genes: TES1 [YJR019C]

417. acetyl-CoA C-acyltransferase (icosanoyl-CoA) (r_2287), EC 2.3.1.16
   CoA + 3-oxodocosanoyl-CoA -> acetyl-CoA + icosanoyl-CoA  (peroxisome)
   Genes: POT1 [YIL160C]

418. acyl-CoA oxidase (icosanoyl-CoA) (r_2239), EC 1.3.3.6
   oxygen + icosanoyl-CoA -> hydrogen peroxide + trans-icos-2-enoyl-CoA  (peroxisome)
   Genes: POX1 [YGL205W]

419. acetyl-CoA C-acyltransferase (docosanoyl-CoA) (r_2288), EC 2.3.1.16
   CoA + 3-oxotetracosanoyl-CoA -> acetyl-CoA + docosanoyl-CoA  (peroxisome)
   Genes: POT1 [YIL160C]

420. acyl-CoA oxidase (docosanoyl-CoA) (r_2240), EC 1.3.3.6
   oxygen + docosanoyl-CoA -> hydrogen peroxide + trans-docos-2-enoyl-CoA  (peroxisome)
   Genes: POX1 [YGL205W]

421. acetyl-CoA C-acyltransferase (cis-tetradec-7-enoyl-CoA) (r_2289), EC 2.3.1.16
   CoA + 3-oxo-cis-hexadec-9-enoyl-CoA -> acetyl-CoA + cis-tetradec-7-enoyl-CoA  (peroxisome)
   Genes: POT1 [YIL160C]

422. acyl-CoA oxidase (cis-tetradec-7-enoyl-CoA) (r_2243), EC 1.3.3.6
   oxygen + cis-tetradec-7-enoyl-CoA -> hydrogen peroxide + trans-2,cis-7-tetradecadienoyl-CoA  (peroxisome)
   Genes: POX1 [YGL205W]

423. acetyl-CoA C-acyltransferase (cis-dodec-5-enoyl-CoA) (r_2290), EC 2.3.1.16
   CoA + 3-oxo-cis-tetradec-7-enoyl-CoA -> acetyl-CoA + cis-dodec-5-enoyl-CoA  (peroxisome)
   Genes: POT1 [YIL160C]

424. acyl-CoA oxidase (cis-dodec-5-enoyl-CoA) (r_2244), EC 1.3.3.6
   oxygen + cis-dodec-5-enoyl-CoA -> hydrogen peroxide + trans-2,cis-5-dodecadienoyl-CoA  (peroxisome)
   Genes: POX1 [YGL205W]

425. acetyl-CoA C-acyltransferase (cis-dec-3-enoyl-CoA) (r_2291), EC 2.3.1.16
   CoA + 3-oxo-cis-dodec-5-enoyl-CoA -> acetyl-CoA + cis-dec-3-enoyl-CoA  (peroxisome)
   Genes: POT1 [YIL160C]

426. acetyl-CoA C-acyltransferase (cis-hexadec-7-enoyl-CoA) (r_2292), EC 2.3.1.16
   CoA + 3-oxo-cis-octadec-9-enoyl-CoA -> acetyl-CoA + cis-hexadec-7-enoyl-CoA  (peroxisome)
   Genes: POT1 [YIL160C]

427. acyl-CoA oxidase (cis-hexadec-7-enoyl-CoA) (r_2246), EC 1.3.3.6
   oxygen + cis-hexadec-7-enoyl-CoA -> hydrogen peroxide + trans-2,cis-7-hexadecadienoyl-CoA  (peroxisome)
   Genes: POX1 [YGL205W]

428. acetyl-CoA C-acyltransferase (cis-tetradec-5-enoyl-CoA) (r_2293), EC 2.3.1.16
   CoA + 3-oxo-cis-hexadec-7-enoyl-CoA -> acetyl-CoA + cis-tetradec-5-enoyl-CoA  (peroxisome)
   Genes: POT1 [YIL160C]

429. acyl-CoA oxidase (cis-tetradec-5-enoyl-CoA) (r_2247), EC 1.3.3.6
   oxygen + cis-tetradec-5-enoyl-CoA -> hydrogen peroxide + trans-2,cis-5-tetradecadienoyl-CoA  (peroxisome)
   Genes: POX1 [YGL205W]

430. acetyl-CoA C-acyltransferase (cis-dodec-3-enoyl-CoA) (r_2294), EC 2.3.1.16
   CoA + 3-oxo-cis-tetradec-5-enoyl-CoA -> acetyl-CoA + cis-dodec-3-enoyl-CoA  (peroxisome)
   Genes: POT1 [YIL160C]

431. glycerol-3-phosphate acyltransferase (16:1), ER membrane (r_2309), EC 2.3.1.15, 2.3.1.42
   palmitoleoyl-CoA(4-) + glycerol 3-phosphate -> CoA + 1-acyl-sn-glycerol 3-phosphate (16:1)  (endoplasmic reticulum membrane)
   Genes: SCT1 [YBL011W] or GPT2 [YKR067W]

432. 1-acyl-sn-glycerol-3-phosphate acyltransferase (1-16:1, 2-16:1), ER membrane (r_2334), EC 2.3.1.23, 2.3.1.51
   palmitoleoyl-CoA(4-) + 1-acyl-sn-glycerol 3-phosphate (16:1) -> CoA + phosphatidate (1-16:1, 2-16:1)  (endoplasmic reticulum membrane)
   Genes: ALE1 [YOR175C]

433. PA phosphatase (1-16:1, 2-16:1), ER membrane (r_2346), EC 3.1.3.4
   H2O + phosphatidate (1-16:1, 2-16:1) -> phosphate + diglyceride (1-16:1, 2-16:1)  (endoplasmic reticulum membrane)
   Genes: PAH1 [YMR165C]

434. DAG kinase (1-16:1, 2-16:1), ER membrane (r_2513), EC 2.7.1.174
   diglyceride (1-16:1, 2-16:1) + CTP -> H+ + phosphatidate (1-16:1, 2-16:1) + CDP  (endoplasmic reticulum membrane)
   Genes: DGK1 [YOR311C]

435. CDP-diacylglycerol synthase (1-16:1, 2-16:1), ER membrane (r_2433), EC 2.7.7.41
   H+ + phosphatidate (1-16:1, 2-16:1) + CTP <-> diphosphate + CDP-diacylglycerol (1-16:1, 2-16:1)  (endoplasmic reticulum membrane)
   Genes: CDS1 [YBR029C]

436. PS synthase (1-16:1, 2-16:1), ER membrane (r_2447), EC 2.7.8.8
   CDP-diacylglycerol (1-16:1, 2-16:1) + L-serine -> H+ + CMP + phosphatidyl-L-serine (1-16:1, 2-16:1)  (endoplasmic reticulum membrane)
   Genes: CHO1 [YER026C]

437. ethanolaminephosphotransferase (1-16:1, 2-16:1), ER membrane (r_2521), EC 2.7.8.1, 2.7.8.2
   diglyceride (1-16:1, 2-16:1) + CDP-ethanolamine -> H+ + CMP + phosphatidylethanolamine (1-16:1, 2-16:1)  (endoplasmic reticulum membrane)
   Genes: EPT1 [YHR123W]

438. PE methyltransferase (1-16:1, 2-16:1), ER membrane (r_2489), EC 2.1.1.17, 2.1.1.71
   S-adenosyl-L-methionine + phosphatidylethanolamine (1-16:1, 2-16:1) -> H+ + S-adenosyl-L-homocysteine + phosphatidyl-N-methylethanolamine (1-16:1, 2-16:1)  (endoplasmic reticulum membrane)
   Genes: CHO2 [YGR157W] or OPI3 [YJR073C]

439. phosphatidyl-N-methylethanolamine methyltransferase (1-16:1, 2-16:1), ER membrane (r_2497), EC 2.1.1.17, 2.1.1.71
   S-adenosyl-L-methionine + phosphatidyl-N-methylethanolamine (1-16:1, 2-16:1) -> H+ + S-adenosyl-L-homocysteine + phosphatidyl-N,N-dimethylethanolamine (1-16:1, 2-16:1)  (endoplasmic reticulum membrane)
   Genes: OPI3 [YJR073C]

440. phosphatidyl-N,N-dimethylethanolamine methyltransferase (1-16:1, 2-16:1), ER membrane (r_2505), EC 2.1.1.17, 2.1.1.71
   S-adenosyl-L-methionine + phosphatidyl-N,N-dimethylethanolamine (1-16:1, 2-16:1) -> H+ + S-adenosyl-L-homocysteine + phosphatidylcholine (1-16:1, 2-16:1)  (endoplasmic reticulum membrane)
   Genes: OPI3 [YJR073C]

441. cholinephosphotransferase (1-16:1, 2-16:1), ER membrane (r_2529), EC 2.7.8.1, 2.7.8.2
   diglyceride (1-16:1, 2-16:1) + CDP-choline -> H+ + CMP + phosphatidylcholine (1-16:1, 2-16:1)  (endoplasmic reticulum membrane)
   Genes: EPT1 [YHR123W] or CPT1 [YNL130C]

442. 1-acyl-sn-glycerol-3-phosphate acyltransferase (1-16:1, 2-18:1), ER membrane (r_2335), EC 2.3.1.23, 2.3.1.51
   oleoyl-CoA + 1-acyl-sn-glycerol 3-phosphate (16:1) -> CoA + phosphatidate (1-16:1, 2-18:1)  (endoplasmic reticulum membrane)
   Genes: SLC1 [YDL052C] or ALE1 [YOR175C]

443. PA phosphatase (1-16:1, 2-18:1), ER membrane (r_2347), EC 3.1.3.4
   H2O + phosphatidate (1-16:1, 2-18:1) -> phosphate + diglyceride (1-16:1, 2-18:1)  (endoplasmic reticulum membrane)
   Genes: PAH1 [YMR165C]

444. DAG kinase (1-16:1, 2-18:1), ER membrane (r_2517), EC 2.7.1.174
   diglyceride (1-16:1, 2-18:1) + CTP -> H+ + phosphatidate (1-16:1, 2-18:1) + CDP  (endoplasmic reticulum membrane)
   Genes: DGK1 [YOR311C]

445. CDP-diacylglycerol synthase (1-16:1, 2-18:1), ER membrane (r_2437), EC 2.7.7.41
   H+ + phosphatidate (1-16:1, 2-18:1) + CTP <-> diphosphate + CDP-diacylglycerol (1-16:1, 2-18:1)  (endoplasmic reticulum membrane)
   Genes: CDS1 [YBR029C]

446. PS synthase (1-16:1, 2-18:1), ER membrane (r_2451), EC 2.7.8.8
   CDP-diacylglycerol (1-16:1, 2-18:1) + L-serine -> H+ + CMP + phosphatidyl-L-serine (1-16:1, 2-18:1)  (endoplasmic reticulum membrane)
   Genes: CHO1 [YER026C]

447. ethanolaminephosphotransferase (1-16:1, 2-18:1), ER membrane (r_2525), EC 2.7.8.1, 2.7.8.2
   diglyceride (1-16:1, 2-18:1) + CDP-ethanolamine -> H+ + CMP + phosphatidylethanolamine (1-16:1, 2-18:1)  (endoplasmic reticulum membrane)
   Genes: EPT1 [YHR123W]

448. PE methyltransferase (1-16:1, 2-18:1), ER membrane (r_2493), EC 2.1.1.17, 2.1.1.71
   S-adenosyl-L-methionine + phosphatidylethanolamine (1-16:1, 2-18:1) -> H+ + S-adenosyl-L-homocysteine + phosphatidyl-N-methylethanolamine (1-16:1, 2-18:1)  (endoplasmic reticulum membrane)
   Genes: CHO2 [YGR157W] or OPI3 [YJR073C]

449. phosphatidyl-N-methylethanolamine methyltransferase (1-16:1, 2-18:1), ER membrane (r_2501), EC 2.1.1.17, 2.1.1.71
   S-adenosyl-L-methionine + phosphatidyl-N-methylethanolamine (1-16:1, 2-18:1) -> H+ + S-adenosyl-L-homocysteine + phosphatidyl-N,N-dimethylethanolamine (1-16:1, 2-18:1)  (endoplasmic reticulum membrane)
   Genes: OPI3 [YJR073C]

450. phosphatidyl-N,N-dimethylethanolamine methyltransferase (1-16:1, 2-18:1), ER membrane (r_2509), EC 2.1.1.17, 2.1.1.71
   S-adenosyl-L-methionine + phosphatidyl-N,N-dimethylethanolamine (1-16:1, 2-18:1) -> H+ + S-adenosyl-L-homocysteine + phosphatidylcholine (1-16:1, 2-18:1)  (endoplasmic reticulum membrane)
   Genes: OPI3 [YJR073C]

451. cholinephosphotransferase (1-16:1, 2-18:1), ER membrane (r_2533), EC 2.7.8.1, 2.7.8.2
   diglyceride (1-16:1, 2-18:1) + CDP-choline -> H+ + CMP + phosphatidylcholine (1-16:1, 2-18:1)  (endoplasmic reticulum membrane)
   Genes: EPT1 [YHR123W] or CPT1 [YNL130C]

452. glycerol-3-phosphate acyltransferase (18:1), ER membrane (r_2311), EC 2.3.1.15, 2.3.1.42
   oleoyl-CoA + glycerol 3-phosphate -> CoA + 1-acyl-sn-glycerol 3-phosphate (18:1)  (endoplasmic reticulum membrane)
   Genes: GPT2 [YKR067W]

453. 1-acyl-sn-glycerol-3-phosphate acyltransferase (1-18:1, 2-16:1), ER membrane (r_2338), EC 2.3.1.23, 2.3.1.51
   palmitoleoyl-CoA(4-) + 1-acyl-sn-glycerol 3-phosphate (18:1) -> CoA + phosphatidate (1-18:1, 2-16:1)  (endoplasmic reticulum membrane)
   Genes: ALE1 [YOR175C]

454. PA phosphatase (1-18:1, 2-16:1), ER membrane (r_2350), EC 3.1.3.4
   H2O + phosphatidate (1-18:1, 2-16:1) -> phosphate + diglyceride (1-18:1, 2-16:1)  (endoplasmic reticulum membrane)
   Genes: PAH1 [YMR165C]

455. DAG kinase (1-18:1, 2-16:1), ER membrane (r_2515), EC 2.7.1.174
   diglyceride (1-18:1, 2-16:1) + CTP -> H+ + phosphatidate (1-18:1, 2-16:1) + CDP  (endoplasmic reticulum membrane)
   Genes: DGK1 [YOR311C]

456. CDP-diacylglycerol synthase (1-18:1, 2-16:1), ER membrane (r_2435), EC 2.7.7.41
   H+ + phosphatidate (1-18:1, 2-16:1) + CTP <-> diphosphate + CDP-diacylglycerol (1-18:1, 2-16:1)  (endoplasmic reticulum membrane)
   Genes: CDS1 [YBR029C]

457. PS synthase (1-18:1, 2-16:1), ER membrane (r_2449), EC 2.7.8.8
   CDP-diacylglycerol (1-18:1, 2-16:1) + L-serine -> H+ + CMP + phosphatidyl-L-serine (1-18:1, 2-16:1)  (endoplasmic reticulum membrane)
   Genes: CHO1 [YER026C]

458. ethanolaminephosphotransferase (1-18:1, 2-16:1), ER membrane (r_2523), EC 2.7.8.1, 2.7.8.2
   diglyceride (1-18:1, 2-16:1) + CDP-ethanolamine -> H+ + CMP + phosphatidylethanolamine (1-18:1, 2-16:1)  (endoplasmic reticulum membrane)
   Genes: EPT1 [YHR123W]

459. PE methyltransferase (1-18:1, 2-16:1), ER membrane (r_2491), EC 2.1.1.17, 2.1.1.71
   S-adenosyl-L-methionine + phosphatidylethanolamine (1-18:1, 2-16:1) -> H+ + S-adenosyl-L-homocysteine + phosphatidyl-N-methylethanolamine (1-18:1, 2-16:1)  (endoplasmic reticulum membrane)
   Genes: CHO2 [YGR157W] or OPI3 [YJR073C]

460. phosphatidyl-N-methylethanolamine methyltransferase (1-18:1, 2-16:1), ER membrane (r_2499), EC 2.1.1.17, 2.1.1.71
   S-adenosyl-L-methionine + phosphatidyl-N-methylethanolamine (1-18:1, 2-16:1) -> H+ + S-adenosyl-L-homocysteine + phosphatidyl-N,N-dimethylethanolamine (1-18:1, 2-16:1)  (endoplasmic reticulum membrane)
   Genes: OPI3 [YJR073C]

461. phosphatidyl-N,N-dimethylethanolamine methyltransferase (1-18:1, 2-16:1), ER membrane (r_2507), EC 2.1.1.17, 2.1.1.71
   S-adenosyl-L-methionine + phosphatidyl-N,N-dimethylethanolamine (1-18:1, 2-16:1) -> H+ + S-adenosyl-L-homocysteine + phosphatidylcholine (1-18:1, 2-16:1)  (endoplasmic reticulum membrane)
   Genes: OPI3 [YJR073C]

462. cholinephosphotransferase (1-18:1, 2-16:1), ER membrane (r_2531), EC 2.7.8.1, 2.7.8.2
   diglyceride (1-18:1, 2-16:1) + CDP-choline -> H+ + CMP + phosphatidylcholine (1-18:1, 2-16:1)  (endoplasmic reticulum membrane)
   Genes: EPT1 [YHR123W] or CPT1 [YNL130C]

463. 1-acyl-sn-glycerol-3-phosphate acyltransferase (1-18:1, 2-18:1), ER membrane (r_2339), EC 2.3.1.23, 2.3.1.51
   oleoyl-CoA + 1-acyl-sn-glycerol 3-phosphate (18:1) -> CoA + phosphatidate (1-18:1, 2-18:1)  (endoplasmic reticulum membrane)
   Genes: SLC1 [YDL052C] or ALE1 [YOR175C]

464. PA phosphatase (1-18:1, 2-18:1), ER membrane (r_2351), EC 3.1.3.4
   H2O + phosphatidate (1-18:1, 2-18:1) -> phosphate + diglyceride (1-18:1, 2-18:1)  (endoplasmic reticulum membrane)
   Genes: PAH1 [YMR165C]

465. DAG kinase (1-18:1, 2-18:1), ER membrane (r_2519), EC 2.7.1.174
   diglyceride (1-18:1, 2-18:1) + CTP -> H+ + phosphatidate (1-18:1, 2-18:1) + CDP  (endoplasmic reticulum membrane)
   Genes: DGK1 [YOR311C]

466. CDP-diacylglycerol synthase (1-18:1, 2-18:1), ER membrane (r_2439), EC 2.7.7.41
   H+ + phosphatidate (1-18:1, 2-18:1) + CTP <-> diphosphate + CDP-diacylglycerol (1-18:1, 2-18:1)  (endoplasmic reticulum membrane)
   Genes: CDS1 [YBR029C]

467. PS synthase (1-18:1, 2-18:1), ER membrane (r_2453), EC 2.7.8.8
   CDP-diacylglycerol (1-18:1, 2-18:1) + L-serine -> H+ + CMP + phosphatidyl-L-serine (1-18:1, 2-18:1)  (endoplasmic reticulum membrane)
   Genes: CHO1 [YER026C]

468. ethanolaminephosphotransferase (1-18:1, 2-18:1), ER membrane (r_2527), EC 2.7.8.1, 2.7.8.2
   diglyceride (1-18:1, 2-18:1) + CDP-ethanolamine -> H+ + CMP + phosphatidylethanolamine (1-18:1, 2-18:1)  (endoplasmic reticulum membrane)
   Genes: EPT1 [YHR123W]

469. PE methyltransferase (1-18:1, 2-18:1), ER membrane (r_2495), EC 2.1.1.17, 2.1.1.71
   S-adenosyl-L-methionine + phosphatidylethanolamine (1-18:1, 2-18:1) -> H+ + S-adenosyl-L-homocysteine + phosphatidyl-N-methylethanolamine (1-18:1, 2-18:1)  (endoplasmic reticulum membrane)
   Genes: CHO2 [YGR157W] or OPI3 [YJR073C]

470. phosphatidyl-N-methylethanolamine methyltransferase (1-18:1, 2-18:1), ER membrane (r_2503), EC 2.1.1.17, 2.1.1.71
   S-adenosyl-L-methionine + phosphatidyl-N-methylethanolamine (1-18:1, 2-18:1) -> H+ + S-adenosyl-L-homocysteine + phosphatidyl-N,N-dimethylethanolamine (1-18:1, 2-18:1)  (endoplasmic reticulum membrane)
   Genes: OPI3 [YJR073C]

471. phosphatidyl-N,N-dimethylethanolamine methyltransferase (1-18:1, 2-18:1), ER membrane (r_2511), EC 2.1.1.17, 2.1.1.71
   S-adenosyl-L-methionine + phosphatidyl-N,N-dimethylethanolamine (1-18:1, 2-18:1) -> H+ + S-adenosyl-L-homocysteine + phosphatidylcholine (1-18:1, 2-18:1)  (endoplasmic reticulum membrane)
   Genes: OPI3 [YJR073C]

472. cholinephosphotransferase (1-18:1, 2-18:1), ER membrane (r_2535), EC 2.7.8.1, 2.7.8.2
   diglyceride (1-18:1, 2-18:1) + CDP-choline -> H+ + CMP + phosphatidylcholine (1-18:1, 2-18:1)  (endoplasmic reticulum membrane)
   Genes: EPT1 [YHR123W] or CPT1 [YNL130C]